# Two-component system - Gluconobacter oxydans H24
KEGG pathway goh02020
Organism: Gluconobacter oxydans H24 (Prokaryotes > Bacteria > Alphaproteobacteria > Gluconobacter)
Derived from the reference map by orthology, which does not show that the pathway is active here.
Class: Environmental Information Processing > Signal transduction

## Interactions and regulation (reference wiring, genes placed by orthology)
  Orthophosphate is linked to B932_1497 [phoR] (relation type not given).
  B932_1497 [phoR] activates B932_1496 [phoB] by phosphorylation.
  Potassium cation is linked to B932_2401 [envZ] (relation type not given).
  B932_2401 [envZ] activates B932_2400 [ompR] by phosphorylation.
  B932_1527 [desK] activates B932_1526 [desR] by phosphorylation.
  Nitrogen is linked to B932_1903 [ntrY] (relation type not given).
  B932_1903 [ntrY] activates B932_1904 [ntrX] by phosphorylation.
  B932_1365 [chvG] activates B932_1363 [chvI] by phosphorylation.
  The complex of B932_0487 [cheA] + B932_0486 [cheW] activates B932_0484 [cheB] by phosphorylation.

## Genes
  B932_2811: ubiquinol-cytochrome C reductase iron-sulfur subunit [K00411; EC 7.1.1.8]
  B932_2810: ubiquinol-cytochrome c reductase cytochrome b subunit [K00412]
  B932_2809: ubiquinol-cytochrome c reductase cytochrome c1 subunit [K00413]
  B932_2110: cytochrome d ubiquinol oxidase subunit I [K00425; EC 7.1.1.7]
  B932_2109: cytochrome d ubiquinol oxidase subunit II [K00426; EC 7.1.1.7]
  B932_0485: chemotaxis protein CheR [K00575; EC 2.1.1.80]
  B932_1297: levansucrase [K00692; EC 2.4.1.10]
  B932_0118: PII uridylyl-transferase [K00990; EC 2.7.7.59]
  B932_2866: alkaline phosphatase [K01113; EC 3.1.3.1]
  B932_3452: glutaminase [K01425; EC 3.5.1.2]
  B932_2238: putative beta-lactamase precursor [K01467; EC 3.5.2.6]
  B932_1020: glutamine synthetase [K01915; EC 6.3.1.2]
  B932_0669: capsule polysaccharide export protein [K01991]
  B932_1247: phosphate-binding periplasmic protein [K02040]
  B932_2532: chromosomal replication initiation protein [K02313]
  B932_1398: flagellin [K02406]
  B932_2395: flagellar motor protein MotA [K02556]
  B932_0221: RNA polymerase sigma-54 factor [K03092]
  B932_0487: chemotaxis protein CheA [K03407; EC 2.7.13.3]
  B932_0486: purine-binding chemotaxis protein CheW [K03408]
  B932_0484: chemotaxis protein CheB [K03412; EC 3.1.1.61, 3.5.1.44]
  B932_1349: Serine protease [K04771; EC 3.4.21.107]
  B932_1389: serine protease [K04771; EC 3.4.21.107]
  B932_1682: serine protease [K04771; EC 3.4.21.107]
  B932_1266: hypothetical protein [K07127; EC 3.5.2.17]
  B932_0269: methionine sulfoxide reductase catalytic subunit [K07147; EC 1.8.-.-]
  B932_2869: Iron transport regulator protein/sensor kinase [K07165]
  B932_1497: phosphate regulon sensor protein PhoR [K07636; EC 2.7.13.3]
  B932_2401: osmolarity sensor protein envZ [K07638; EC 2.7.13.3]
  B932_1496: two-component system, OmpR family, phosphate regulon response regulator PhoB [K07657]
  B932_2400: two-component system, OmpR family, phosphate regulon response regulator OmpR [K07659]
  B932_1526: two-component system, NarL family, response regulator DesR [K07693]
  B932_1527: two component sensor histidine kinase [K07778; EC 2.7.13.3]
  B932_2035: acriflavin resistance protein D [K07788]
  B932_1213: hypothetical protein [K07789]
  B932_2034: acriflavin resistance protein F [K07789]
  B932_2037: HlyD family secretion protein [K07799]
  B932_0421: nonspecific acid phosphatase [K09474; EC 3.1.3.2]
  B932_2941: hypothetical protein [K11103]
  B932_2547: outer membrane protein TolC [K12340]
  B932_2598: secretion system type I outer membrane protein TolC [K12340]
  B932_0339: two-component system, cell cycle response regulator CtrA [K13584]
  B932_1903: nitrogen assimilation regulatory protein NtrY [K13598; EC 2.7.13.3]
  B932_1904: two-component system, NtrC family, nitrogen regulation response regulator NtrX [K13599]
  B932_1365: sensor protein ChvG [K14980; EC 2.7.13.3]
  B932_1363: two-component system, OmpR family, response regulator ChvI [K14981]
  B932_0268: methionine sulfoxide reductase heme-binding subunit [K17247]
  B932_1964: phosphotyrosine protein phosphatase [K25307; EC 3.1.3.48]
